Basal transcription factors - Pyricularia pennisetigena
KEGG pathway ppei03022
Organism: Pyricularia pennisetigena (Eukaryotes > Fungi > Ascomycetes > Sordariomycetes)
The steps and any description are KEGG's general ones. This genome's genes are matched to them by orthology.
Class: Genetic Information Processing > Transcription

Genes:
* PpBr36_00735: hypothetical protein [K03122]
* PpBr36_02934: hypothetical protein [K03123]
* PpBr36_07846: hypothetical protein [K03124]
* PpBr36_00555: hypothetical protein [K03120]
* PpBr36_00703: hypothetical protein [K23358; EC 2.3.1.48]
* PpBr36_05686: uncharacterized protein [K03128]
* PpBr36_00773: hypothetical protein [K03132]
* PpBr36_00772: hypothetical protein [K14650]
* PpBr36_03078: hypothetical protein [K03134]
* PpBr36_07235: hypothetical protein [K03130]
* PpBr36_08255: hypothetical protein [K03126]
* PpBr36_03243: hypothetical protein [K03131]
* PpBr36_00821: hypothetical protein [K03133]
* PpBr36_03200: hypothetical protein [K03135]
* PpBr36_04426: hypothetical protein [K03127]
* PpBr36_07381: hypothetical protein [K03136]
* PpBr36_06104: uncharacterized protein [K03137]
* PpBr36_01352: hypothetical protein [K03138]
* PpBr36_00386: hypothetical protein [K03139; EC 5.6.2.-]
* PpBr36_06317: uncharacterized protein [K03141]
* PpBr36_07182: hypothetical protein [K03142]
* PpBr36_04341: hypothetical protein [K03143]
* PpBr36_08755: hypothetical protein [K03144]
* PpBr36_06061: uncharacterized protein [K10843; EC 5.6.2.4]
* PpBr36_06255: uncharacterized protein [K10844; EC 5.6.2.3]
* PpBr36_01954: hypothetical protein [K10845]
* PpBr36_02397: hypothetical protein [K02202; EC 2.7.11.22, 2.7.11.23]
* PpBr36_05725: uncharacterized protein [K10842]
* PpBr36_07969: hypothetical protein [K06634]
